A KEGG organism pathway
Organism: Microbacterium galbinum (Prokaryotes > Bacteria > Actinomycetota > Microbacterium)
The steps and any description are KEGG's general ones. This genome's genes are matched to them by orthology.
Only part of this genome's gene assignments is listed here.

Reaction sequence 1 (genes listed for only part of it):
1. Acetyl-CoA <=> Malonyl-CoA. ATP + Acetyl-CoA + HCO3- <=> ADP + Orthophosphate + Malonyl-CoA (R00742, EC 6.4.1.2). Catalysed by acetyl-CoA/propionyl-CoA/long-chain acyl-CoA carboxylase, biotin carboxylase, biotin carboxyl carrier protein: KV396_01010.
2. Malonyl-CoA => Malonyl-[acyl-carrier protein]. Malonyl-CoA + Acyl-carrier protein <=> CoA + Malonyl-[acyl-carrier protein] (R01626, EC 2.3.1.39). Catalysed by [acyl-carrier-protein] S-malonyltransferase: KV396_15605.
3. From the substrate of step 1: Acetyl-CoA => Acetyl-[acyl-carrier protein]. Reaction R01624.
4. Acetyl-[acyl-carrier protein] + Malonyl-[acyl-carrier protein] => Acetoacetyl-[acp]. Acetyl-[acyl-carrier protein] + Malonyl-[acyl-carrier protein] <=> Acetoacetyl-[acp] + CO2 + Acyl-carrier protein (R04355, EC 2.3.1.179). Catalysed by 3-oxoacyl-[acyl-carrier-protein] synthase II: KV396_15620.
- Alternative to steps 3-4: Acetyl-CoA + Malonyl-[acyl-carrier protein] => Acetoacetyl-[acp]. Acetyl-CoA + Malonyl-[acyl-carrier protein] <=> Acetoacetyl-[acp] + CoA + CO2 (R10707, EC 2.3.1.180). Catalysed by 3-oxoacyl-[acyl-carrier-protein] synthase III: KV396_15610.

Further reactions:
- Acetoacetyl-[acp] <=> (3R)-3-Hydroxybutanoyl-[acyl-carrier protein]. (3R)-3-Hydroxybutanoyl-[acyl-carrier protein] + NADP+ <=> Acetoacetyl-[acp] + NADPH + H+ (R04533, EC 1.1.1.100). Catalysed by 3-oxoacyl-[acyl-carrier protein] reductase: KV396_07420, KV396_07440, KV396_07460, KV396_15685.
- Butyryl-[acp] + Malonyl-[acyl-carrier protein] => 3-Oxohexanoyl-[acp]. Butyryl-[acp] + Malonyl-[acyl-carrier protein] <=> 3-Oxohexanoyl-[acp] + CO2 + Acyl-carrier protein (R04952, EC 2.3.1.179). Catalysed by 3-oxoacyl-[acyl-carrier-protein] synthase II: KV396_15620.
- 3-Oxohexanoyl-[acp] <=> (3R)-3-Hydroxyhexanoyl-[acyl-carrier protein]. (3R)-3-Hydroxyhexanoyl-[acyl-carrier protein] + NADP+ <=> 3-Oxohexanoyl-[acp] + NADPH + H+ (R04953, EC 1.1.1.100). Catalysed by 3-oxoacyl-[acyl-carrier protein] reductase: KV396_07420, KV396_07440, KV396_07460, KV396_15685.
- Hexanoyl-[acp] + Malonyl-[acyl-carrier protein] => 3-Oxooctanoyl-[acp]. Hexanoyl-[acp] + Malonyl-[acyl-carrier protein] <=> 3-Oxooctanoyl-[acp] + CO2 + Acyl-carrier protein (R04957, EC 2.3.1.179). Catalysed by 3-oxoacyl-[acyl-carrier-protein] synthase II: KV396_15620.
- 3-Oxooctanoyl-[acp] <=> (3R)-3-Hydroxyoctanoyl-[acyl-carrier protein]. (3R)-3-Hydroxyoctanoyl-[acyl-carrier protein] + NADP+ <=> 3-Oxooctanoyl-[acp] + NADPH + H+ (R04536, EC 1.1.1.100). Catalysed by 3-oxoacyl-[acyl-carrier protein] reductase: KV396_07420, KV396_07440, KV396_07460, KV396_15685.
- Octanoyl-[acp] + Malonyl-[acyl-carrier protein] => 3-Oxodecanoyl-[acp]. Octanoyl-[acp] + Malonyl-[acyl-carrier protein] <=> 3-Oxodecanoyl-[acp] + CO2 + Acyl-carrier protein (R04960, EC 2.3.1.179). Catalysed by 3-oxoacyl-[acyl-carrier-protein] synthase II: KV396_15620.
- 3-Oxodecanoyl-[acp] <=> (3R)-3-Hydroxydecanoyl-[acyl-carrier protein]. (3R)-3-Hydroxydecanoyl-[acyl-carrier protein] + NADP+ <=> 3-Oxodecanoyl-[acp] + NADPH (R04534, EC 1.1.1.100). Catalysed by 3-oxoacyl-[acyl-carrier protein] reductase: KV396_07420, KV396_07440, KV396_07460, KV396_15685.
- Decanoyl-[acp] + Malonyl-[acyl-carrier protein] => 3-Oxododecanoyl-[acp]. Decanoyl-[acp] + Malonyl-[acyl-carrier protein] <=> 3-Oxododecanoyl-[acp] + CO2 + Acyl-carrier protein (R04963, EC 2.3.1.179). Catalysed by 3-oxoacyl-[acyl-carrier-protein] synthase II: KV396_15620.
- 3-Oxododecanoyl-[acp] <=> (3R)-3-Hydroxydodecanoyl-[acyl-carrier protein]. (3R)-3-Hydroxydodecanoyl-[acyl-carrier protein] + NADP+ <=> 3-Oxododecanoyl-[acp] + NADPH + H+ (R04964, EC 1.1.1.100). Catalysed by 3-oxoacyl-[acyl-carrier protein] reductase: KV396_07420, KV396_07440, KV396_07460, KV396_15685.
- Dodecanoyl-[acyl-carrier protein] + Malonyl-[acyl-carrier protein] => 3-Oxotetradecanoyl-[acp]. Dodecanoyl-[acyl-carrier protein] + Malonyl-[acyl-carrier protein] <=> 3-Oxotetradecanoyl-[acp] + CO2 + Acyl-carrier protein (R04726, EC 2.3.1.179). Catalysed by 3-oxoacyl-[acyl-carrier-protein] synthase II: KV396_15620.
- 3-Oxotetradecanoyl-[acp] <=> (3R)-3-Hydroxytetradecanoyl-[acyl-carrier protein]. (3R)-3-Hydroxytetradecanoyl-[acyl-carrier protein] + NADP+ <=> 3-Oxotetradecanoyl-[acp] + NADPH + H+ (R04566, EC 1.1.1.100). Catalysed by 3-oxoacyl-[acyl-carrier protein] reductase: KV396_07420, KV396_07440, KV396_07460, KV396_15685.
- Tetradecanoyl-[acp] + Malonyl-[acyl-carrier protein] => 3-Oxohexadecanoyl-[acp]. Tetradecanoyl-[acp] + Malonyl-[acyl-carrier protein] <=> 3-Oxohexadecanoyl-[acp] + CO2 + Acyl-carrier protein (R04968, EC 2.3.1.179). Catalysed by 3-oxoacyl-[acyl-carrier-protein] synthase II: KV396_15620.
- 3-Oxohexadecanoyl-[acp] <=> (3R)-3-Hydroxypalmitoyl-[acyl-carrier protein]. (3R)-3-Hydroxypalmitoyl-[acyl-carrier protein] + NADP+ <=> 3-Oxohexadecanoyl-[acp] + NADPH + H+ (R04543, EC 1.1.1.100). Catalysed by 3-oxoacyl-[acyl-carrier protein] reductase: KV396_07420, KV396_07440, KV396_07460, KV396_15685.
- Hexadecanoic acid => Palmitoyl-CoA. ATP + Hexadecanoic acid + CoA <=> AMP + Palmitoyl-CoA + Diphosphate (R01280, EC 6.2.1.3). Catalysed by long-chain-fatty-acid---CoA ligase: KV396_00025, KV396_05150, KV396_14015.
- Acyl-[acyl-carrier protein] + Malonyl-[acyl-carrier protein] => 3-Oxoacyl-[acyl-carrier protein]. Acyl-[acyl-carrier protein] + Malonyl-[acyl-carrier protein] <=> 3-Oxoacyl-[acyl-carrier protein] + CO2 + Acyl-carrier protein (R02768, EC 2.3.1.179). Catalysed by 3-oxoacyl-[acyl-carrier-protein] synthase II: KV396_15620.
- 3-Oxoacyl-[acyl-carrier protein] <=> (3R)-3-Hydroxyacyl-[acyl-carrier protein]. (3R)-3-Hydroxyacyl-[acyl-carrier protein] + NADP+ <=> 3-Oxoacyl-[acyl-carrier protein] + NADPH + H+ (R02767, EC 1.1.1.100). Catalysed by 3-oxoacyl-[acyl-carrier protein] reductase: KV396_07420, KV396_07440, KV396_07460, KV396_15685.
- Hexadecanoyl-[acp] + Malonyl-[acyl-carrier protein] => 3-Oxostearoyl-[acp]. Hexadecanoyl-[acp] + Malonyl-[acyl-carrier protein] <=> 3-Oxostearoyl-[acp] + Acyl-carrier protein + CO2 (R07762, EC 2.3.1.179). Catalysed by 3-oxoacyl-[acyl-carrier-protein] synthase II: KV396_15620.
- 3-Oxostearoyl-[acp] <=> (3R)-3-Hydroxyoctadecanoyl-[acyl-carrier protein]. 3-Oxostearoyl-[acp] + NADPH + H+ <=> (3R)-3-Hydroxyoctadecanoyl-[acyl-carrier protein] + NADP+ (R07763, EC 1.1.1.100). Catalysed by 3-oxoacyl-[acyl-carrier protein] reductase: KV396_07420, KV396_07440, KV396_07460, KV396_15685.
- Long-chain fatty acid => Long-chain acyl-CoA. ATP + Long-chain fatty acid + CoA <=> AMP + Diphosphate + Long-chain acyl-CoA (R00390, EC 6.2.1.3). Catalysed by long-chain-fatty-acid---CoA ligase: KV396_00025, KV396_05150, KV396_14015.

The pathway described above: Fatty acid biosynthesis - Microbacterium galbinum
KEGG pathway mgab00061
Class: Metabolism > Lipid metabolism

Modules complete in this genome:
- beta-Oxidation, acyl-CoA synthesis (M00086)
